L-arginine biosynthesis in Desmonostoc muscorum LEGE 12446

Class: Amino-acid biosynthesis. Proteins placed by automatic annotation (unreviewed entries).

Sub-pathway: N(2)-acetyl-L-ornithine from L-glutamate
Step 1 of 4: amino-acid N-acetyltransferase (EC 2.3.1.1); glutamate N-acetyltransferase (EC 2.3.1.35). Genes: argJ (IQ276_26595, A0A8J7A2N0), argJ (IQ276_12955, A0A8J7ADA4)
  L-glutamate + acetyl-CoA = N-acetyl-L-glutamate + CoA + H(+) [RHEA:24292]
  N(2)-acetyl-L-ornithine + L-glutamate = N-acetyl-L-glutamate + L-ornithine [RHEA:15349]
Step 2 of 4: acetylglutamate kinase (EC 2.7.2.8). Genes: argB (IQ276_38660, A0A8J6ZW87)
  N-acetyl-L-glutamate + ATP = N-acetyl-L-glutamyl 5-phosphate + ADP [RHEA:14629]
Step 3 of 4: N-acetyl-gamma-glutamyl-phosphate reductase (EC 1.2.1.38). Genes: argC (IQ276_24270, A0A8J7A392), argC (IQ276_35065, A0A8J7D5D3)
  N-acetyl-L-glutamate 5-semialdehyde + phosphate + NADP(+) = N-acetyl-L-glutamyl 5-phosphate + NADPH + H(+) [RHEA:21588]
Step 4 of 4: acetylornithine transaminase (EC 2.6.1.11). Genes: argD (IQ276_07200, A0A8J6ZTJ0)
  N(2)-acetyl-L-ornithine + 2-oxoglutarate = N-acetyl-L-glutamate 5-semialdehyde + L-glutamate [RHEA:18049]

Sub-pathway: carbamoyl phosphate from bicarbonate
Step 1 of 1: carbamoyl-phosphate synthase (glutamine-hydrolyzing) (EC 6.3.5.5). Genes: carA (IQ276_38290, A0A8J6ZYL7)
  hydrogencarbonate + L-glutamine + 2 ATP + H2O = carbamoyl phosphate + L-glutamate + 2 ADP + phosphate + 2 H(+) [RHEA:18633]
  L-glutamine + H2O = L-glutamate + NH4(+) [RHEA:15889]

Sub-pathway: L-arginine from L-ornithine and carbamoyl phosphate
Step 3 of 3: argininosuccinate lyase (EC 4.3.2.1). Genes: argH (IQ276_32785, A0A8J7D3H9)
  2-(N(omega)-L-arginino)succinate = fumarate + L-arginine [RHEA:24020]

Not placed at a step:
Other members. Genes: IQ276_36960 (A0A8J7A7Q0)
